EMBL GEMs Lihuaxuella thermophila DSM 46701: genome-scale metabolic model of Lihuaxuella thermophila DSM 46701
Built automatically with CarveMe from the RefSeq genome (Machado et al. 2018, PMID 30192979).

The model has 1657 reactions, 1187 metabolites and 798 genes. Metabolites by compartment: cytosol 803, extracellular space 194, periplasm 190.
The model file names no subsystems; reactions are grouped by the subsystem or pathway that their identifiers have in BiGG, VMH, KEGG or MetaCyc, so a group may be only a fragment of its pathway.

Subsystems (reactions, genes):
- Exchange and demand reactions: 196, 0
- Transport, Inner Membrane: 119, 48
- Cofactor and Prosthetic Group Biosynthesis: 112, 101
- Glycerophospholipid metabolism: 110, 14
- Cell Envelope Biosynthesis: 105, 45
- Nucleotide Salvage Pathway: 92, 44
- Transport: 91, 92
- Transport, Outer Membrane Porin: 84, 4
- Alternate Carbon Metabolism: 83, 78
- Membrane Lipid Metabolism: 48, 29
- Transport, extracellular: 42, 24
- Arginine and proline metabolism: 31, 37
- Amino acids and related molecules: 26, 23
- Inorganic Ion Transport and Metabolism: 24, 9
- Murein Recycling: 23, 10
- Purine and Pyrimidine Biosynthesis: 23, 21
- Reactions with no subsystem: 22, 22
- Tyrosine, Tryptophan, and Phenylalanine Metabolism: 21, 23
- Methionine Metabolism: 20, 13
- Valine, leucine, and isoleucine metabolism: 19, 16
- Glycolysis / Gluconeogenesis: 18, 24
- Transport, Outer Membrane: 15, 3
- Threonine and Lysine Metabolism: 13, 16
- Cysteine Metabolism: 12, 16
- Carbohydrates and related molecules: 12, 10
- Amino Acid Metabolism: 11, 8
- Oxidative Phosphorylation: 11, 17
- Murein Biosynthesis: 11, 5
- Citric Acid Cycle: 10, 13
- Glycine and Serine Metabolism: 9, 10
- Histidine metabolism: 9, 9
- Pentose phosphate pathway: 9, 9
- Folate Metabolism: 9, 7
- Alanine and Aspartate Metabolism: 8, 10
- Vitamins and Cofactor Biosynthesis: 8, 7
- Anaplerotic Reactions: 8, 9
- Pyruvate metabolism: 7, 10
- Valine, leucine and isoleucine degradation: 7, 9
- Phosphate and sulfur: 7, 1
- PHAs Metabolism: 6, 1
- Nucleotides and nucleic acids: 6, 5
- Lipids: 6, 6
- Glyoxylate and dicarboxylate metabolism: 5, 8
- NAD Metabolism: 5, 4
- Nitrogen metabolism: 5, 2
- TCA cycle: 4, 5
- Methylglyoxal Metabolism: 4, 5
- Butanoate metabolism: 4, 3
- 4 hydroxyphenylacetate catabolism: 4, 5
- Pyrimidine metabolism: 4, 3
- Energy Metabolism: 4, 3
- Galactose metabolism: 4, 2
- Glutamate metabolism: 4, 5
- Central Metabolism: 4, 7
- Lipopolysaccharide Biosynthesis / Recycling: 4, 0
- Glycolysis: 3, 1
- Aromatic Acid Breakdown: 3, 3
- Fatty Acid Degradation: 3, 7
- Nucleotide Metabolism: 3, 3
- Glycerolipid metabolism: 3, 4
- Membrane bioenergetics: 3, 3
- Folate biosynthesis: 3, 2
- Fatty acid activation: 3, 4
- Membrane Metabolism: 3, 1
- Fructose and mannose metabolism: 3, 3
- Glyoxylate Metabolism: 3, 2
- Propanoate metabolism: 2, 5
- Nucleotides: 2, 2
- Coenzymes and prosthetic groups: 2, 2
- 1 2 Propanediol Catabolism: 2, 2
- Redox Metabolism: 2, 2
- Tryptophan metabolism: 2, 4
- Sulfur metabolism: 2, 2
- Glycine, serine and threonine metabolism: 2, 3
- Alternate Carbon and Nitrogen source, Amines and Polyamines Metabolism: 2, 2
- Aromatic Compound degradation: 2, 1
- Other Amino Acid Metabolism: 2, 2
- Secondary transporters: 2, 1
- Riboflavin metabolism: 2, 3
- Putative Transporters: 2, 1
- Biomass and maintenance functions: 2, 3
- Fatty Acid Metabolism: 2, 0
- Xylan Metabolism: 2, 1
- Benzoate degradation: 1, 2
- Vitamins & Cofactor Biosynthesis: 1, 1
- Purine metabolism (De novo): 1, 2
- Stickland Reaction: 1, 1
- Ubiquinone Biosynthesis: 1, 1
- ARG transport: 1, 1
- Cellulose Metabolism: 1, 1
- Other function: 1, 1
- UTP/CTP de novo Synthesis: 1, 1
- Iron uptake and metabolism: 1, 0
- Photosynthesis: 1, 0
- Respiratory chain: 1, 0
- One carbon pool by folate: 1, 1
- Glutathione metabolism: 1, 2
- Tyrosine metabolism: 1, 2
- Terpenoid backbone biosynthesis: 1, 1
- Citrate cycle (TCA cycle): 1, 1
- Starch and sucrose metabolism: 1, 1
- Inositol phosphate metabolism: 1, 0
- Inositol Metabolism: 1, 1
- Nicotinate and nicotinamide metabolism: 1, 1
- Purine metabolism: 1, 1
- Raffinose Metabolism: 1, 1
- Alternate Carbon source: 1, 1
- Cofactor Metabolism: 1, 0
- Glycogen and sucrose metabolism: 1, 1
- Alanine, aspartate and glutamate metabolism: 1, 1
- Oxidoreduction of electron transfer metabolites: 1, 1
- SUCC transport: 1, 1
- Lipopolysaccharide biosynthesis: 1, 1
- Cofactor and Prosthetic Group Metabolism: 1, 3
- Aminosugar metabolism: 1, 2

Biomass reaction Biomass reaction: 0.000215957 10-Formyltetrahydrofolate + 0.497466 L-Alanine + 0.000215957 S-Adenosyl-L-methionine + 0.286451 L-Arginine + 0.233442 L-Asparagine + 0.233442 L-Aspartate + 52.4155 ATP + 0.00504062 Calcium + 0.00504062 Chloride + 0.000557809 Coenzyme A + 9.68419e-05 Co2+ + 0.129292 CTP + 0.000686609 Cu2+ + 0.0886878 L-Cysteine + 0.0253397 DATP + 0.0261638 DCTP + 0.0261638 DGTP + 0.0253397 DTTP + 0.000215957 Flavin adenine dinucleotide oxidized + 0.00650293 Fe2+ + 0.00756142 Fe3+ + 0.254849 L-Glutamine + 0.254849 L-Glutamate + 0.59329 Glycine + 0.208303 GTP + 47.0666 H2O + 0.0917461 L-Histidine + 0.281354 L-Isoleucine + 0.189029 Potassium + 0.436303 L-Leucine + 0.332324 L-Lysine + 0.148832 L-Methionine + 0.00840103 Magnesium + 0.000215957 5,10-Methylenetetrahydrofolate + 0.000669178 Mn2+ + 9.68419e-05 Menaquinol 8 + 0.00177318 Nicotinamide adenine dinucleotide + 0.000432883 Nicotinamide adenine dinucleotide phosphate + 0.179414 L-Phenylalanine + 0.214074 L-Proline + 0.000215957 Pyridoxal 5'-phosphate + 0.000215957 Riboflavin + 0.208977 L-Serine + 0.004201 Sulfate + 0.000215957 5,6,7,8-Tetrahydrofolate + 0.000215957 Thiamine diphosphate + 0.245675 L-Threonine + 0.0550478 L-Tryptophan + 0.133541 L-Tyrosine + 0.0968419 Undecaprenyl-diphospho-N-acetylmuramoyl-(N-acetylglucosamine)-L-ala-D-glu-meso-2,6-diaminopimeloyl-D-ala-D-ala + 0.139553 UTP + 0.409798 L-Valine + 0.000330231 Zinc => 52.2462 ADP + 52.2462 H+ + 52.242 Phosphate + 0.749462 Diphosphate